Homologous recombination - Sulfurimonas sp. CVO
KEGG pathway sulc03440
Organism: Sulfurimonas sp. CVO (Prokaryotes > Bacteria > Campylobacterota > Sulfurimonas)
Genes are placed on KEGG's reference pathway by orthology. The organism may not use every step.
Class: Genetic Information Processing > Replication and repair

[Genes]
  recJ (CVO_09670): single-stranded-DNA-specific exonuclease RecJ [K07462; EC 3.1.-.-]
  CVO_01875: single-stranded DNA-binding protein [K03111]
  recR (CVO_03485): recombination protein RecR [K06187]
  recA (CVO_00195): recombinase RecA [K03553]
  ruvA (CVO_05100): Holliday junction branch migration protein RuvA [K03550]
  ruvB (CVO_01805): Holliday junction branch migration DNA helicase RuvB [K03551; EC 5.6.2.4]
  ruvC (CVO_09530): crossover junction endodeoxyribonuclease RuvC [K01159; EC 3.1.21.10]
  CVO_05355: winged helix-turn-helix transcriptional regulator [K03655; EC 5.6.2.4]
  recG (CVO_07730): ATP-dependent DNA helicase RecG [K03655; EC 5.6.2.4]
  CVO_01000: ATPase [K03581; EC 3.1.11.5]
  CVO_05495: DNA polymerase III subunit alpha [K02337; EC 2.7.7.7]
  CVO_09520: DNA polymerase III subunit beta [K02338; EC 2.7.7.7]
  CVO_02200: DNA polymerase III subunit gamma/tau [K02343; EC 2.7.7.7]
  CVO_07130: hypothetical protein [K02340; EC 2.7.7.7]
  CVO_01930: DNA polymerase III subunit delta' [K02341; EC 2.7.7.7]
  CVO_02090: 3'-5' exonuclease [K02342; EC 2.7.7.7]
  CVO_02750: 3'-5' exonuclease [K02342; EC 2.7.7.7]
  CVO_07900: primosomal protein N' [K04066; EC 5.6.2.4]
